L-proline biosynthesis in Clavibacter phaseoli

Class: Amino-acid biosynthesis. Proteins placed by automatic annotation (unreviewed entries).

Sub-pathway: L-glutamate 5-semialdehyde from L-glutamate
Step 1 of 2: glutamate 5-kinase (EC 2.7.2.11). Genes: proB (ITJ42_01280, A0A8I0SAT7)
  L-glutamate + ATP = L-glutamyl 5-phosphate + ADP [RHEA:14877]
Step 2 of 2: glutamate-5-semialdehyde dehydrogenase (EC 1.2.1.41). Genes: proA (ITJ42_01275, A0A8I0S441)
  L-glutamate 5-semialdehyde + phosphate + NADP(+) = L-glutamyl 5-phosphate + NADPH + H(+) [RHEA:19541]

Sub-pathway: L-proline from L-glutamate 5-semialdehyde
Step 1 of 1: pyrroline-5-carboxylate reductase (EC 1.5.1.2). Genes: proC (ITJ42_06220, A0A8I0S635)
  L-proline + NAD(+) = (S)-1-pyrroline-5-carboxylate + NADH + 2 H(+) [RHEA:14105]
  L-proline + NADP(+) = (S)-1-pyrroline-5-carboxylate + NADPH + 2 H(+) [RHEA:14109]

Not placed at a step:
Other members. Genes: rocD (ITJ42_05790, A0A8I0SAD1)
